A KEGG organism pathway
Organism: Ornithorhynchus anatinus (platypus) (Eukaryotes > Animals > Mammals > Monotremata)
Projected from a reference pathway through KEGG orthologs, so not all of it need apply to this organism.

Reaction sequence 1 (genes listed for only part of it):
1. L-Aspartate => Iminoaspartate. L-Aspartate + NAD+ <=> Iminoaspartate + NADH + H+ (R07410, EC 1.4.1.21). Catalysed by aspartate dehydrogenase: ASPDH (114814597). Alternatively: L-Aspartate + NADP+ <=> Iminoaspartate + NADPH + H+ (R07407, EC 1.4.1.21). Catalysed by aspartate dehydrogenase: ASPDH.
2. Iminoaspartate => Quinolinate. Reaction R04292. No gene is listed for this step.
3. Quinolinate => Nicotinate D-ribonucleotide. Nicotinate D-ribonucleotide + Diphosphate + CO2 <=> Quinolinate + 5-Phospho-alpha-D-ribose 1-diphosphate (R03348, EC 2.4.2.19). Catalysed by nicotinate-nucleotide pyrophosphorylase (carboxylating): QPRT (100086789).
4. Nicotinate D-ribonucleotide <=> Deamino-NAD+. ATP + Nicotinate D-ribonucleotide <=> Diphosphate + Deamino-NAD+ (R03005, EC 2.7.7.1, 2.7.7.18). Catalysed by nicotinamide mononucleotide adenylyltransferase: NMNAT3 (100073858), NMNAT1 (100076457), NMNAT2 (100081975).
5. Deamino-NAD+ => NAD+. ATP + Deamino-NAD+ + L-Glutamine + H2O <=> AMP + Diphosphate + NAD+ + L-Glutamate (R00257, EC 6.3.5.1). Catalysed by NAD+ synthase (glutamine-hydrolysing): NADSYN1 (100073480).

Further reactions:
  Nicotinate D-ribonucleotide <=> Nicotinate. Nicotinate D-ribonucleotide + Diphosphate + ADP + Orthophosphate <=> Nicotinate + 5-Phospho-alpha-D-ribose 1-diphosphate + ATP + H2O + H+ (R01724, EC 6.3.4.21). Catalysed by nicotinate phosphoribosyltransferase: NAPRT (103168042).
  Nicotinate D-ribonucleotide => Nicotinate D-ribonucleoside. Nicotinate D-ribonucleotide + H2O <=> Nicotinate D-ribonucleoside + Orthophosphate (R03346, EC 3.1.3.5). Catalysed by 5'-nucleotidase: 100074634, NT5M (100080033), NT5C2 (100081071), NT5E (100082418), 100088930, NT5C1A (100092292).
  Nicotinate D-ribonucleoside <=> Nicotinate. Nicotinate D-ribonucleoside + Orthophosphate <=> Nicotinate + alpha-D-Ribose 1-phosphate + H+ (R02295, EC 2.4.2.1). Catalysed by purine-nucleoside phosphorylase: PNP (100084590).
  Nicotinate D-ribonucleoside => Nicotinate D-ribonucleotide. Nicotinate D-ribonucleotide + ADP <=> Nicotinate D-ribonucleoside + ATP (R03347, EC 2.7.1.173). Catalysed by nicotinamide/nicotinate riboside kinase: NMRK1 (100075349), NMRK2 (100087010).
  Deamino-NAD+ => Nicotinate D-ribonucleotide. Deamino-NAD+ + H2O <=> AMP + Nicotinate D-ribonucleotide (R03004, EC 3.6.1.22, 3.6.1.9). Catalysed by ectonucleotide pyrophosphatase/phosphodiesterase family member 1/3: ENPP3 (100074336), ENPP1 (100074382); NAD+ diphosphatase: NUDT12 (100074267), NUDT13 (100077178).
  NAD+ => Nicotinamide. NAD+ + H2O <=> Nicotinamide + ADP-ribose (R00102, EC 3.2.2.6). Catalysed by ADP-ribosyl cyclase 1: CD38 (100074315), BST1 (100079912); NAD(+) hydrolase SARM1: SARM1 (100086708).
  Nicotinamide => 1-Methylnicotinamide. S-Adenosyl-L-methionine + Nicotinamide + H+ <=> S-Adenosyl-L-homocysteine + 1-Methylnicotinamide (R01269, EC 2.1.1.1). Catalysed by nicotinamide N-methyltransferase: NNMT (100080750), 100080807.
  1-Methylnicotinamide => N1-Methyl-4-pyridone-5-carboxamide. 1-Methylnicotinamide + Oxygen + H2O <=> N1-Methyl-4-pyridone-5-carboxamide + Hydrogen peroxide + H+ (R04085, EC 1.2.3.1). Catalysed by aldehyde oxidase: AOX1 (100092481).
  1-Methylnicotinamide => N1-Methyl-2-pyridone-5-carboxamide. 1-Methylnicotinamide + Oxygen + H2O <=> N1-Methyl-2-pyridone-5-carboxamide + Hydrogen peroxide + H+ (R08408, EC 1.2.3.1). Catalysed by aldehyde oxidase: AOX1.
  NAD+ => Nicotinamide D-ribonucleotide. NAD+ + H2O <=> AMP + Nicotinamide D-ribonucleotide (R00103, EC 3.6.1.22, 3.6.1.9). Catalysed by ectonucleotide pyrophosphatase/phosphodiesterase family member 1/3: ENPP3, ENPP1; NAD+ diphosphatase: NUDT12, NUDT13.
  Nicotinamide D-ribonucleotide <=> NAD+. ATP + Nicotinamide D-ribonucleotide <=> Diphosphate + NAD+ (R00137, EC 2.7.7.1, 2.7.7.18). Catalysed by nicotinamide mononucleotide adenylyltransferase: NMNAT3, NMNAT1, NMNAT2.
  NAD+ => NADP+. ATP + NAD+ <=> ADP + NADP+ (R00104, EC 2.7.1.23). Catalysed by NAD+ kinase: NADK (100076961), NADK2 (100080986).
  NADP+ => Nicotinamide. NADP+ + Nicotinate <=> Nicotinamide + Nicotinic acid adenine dinucleotide phosphate (R00119, EC 2.4.99.20). Catalysed by ADP-ribosyl cyclase 1: CD38, BST1.
  NAD+ => Nicotinamide. NAD+ + Histone N6-acetyl-L-lysine + H2O <=> Nicotinamide + Histone-L-lysine + O-Acetyl-ADP-ribose + H+ (R10633, EC 2.3.1.286). Catalysed by NAD-dependent protein deacetylase sirtuin 1: SIRT1 (100077037); NAD-dependent protein deacetylase sirtuin 2: SIRT2 (103166548); NAD-dependent protein deacetylase sirtuin 3: SIRT3 (100089118); NAD-dependent protein deacetylase/lipoamidase sirtuin 4: SIRT4 (100088272); NAD-dependent protein deacetylase sirtuin 5: SIRT5 (100084511); NAD-dependent protein deacetylase sirtuin 6: SIRT6 (100091769); NAD-dependent protein deacetylase sirtuin 7: SIRT7 (103167172).
  NAD+ => Nicotinamide. NAD+ + Protein N6-acetyl-L-lysine + H2O <=> Nicotinamide + Protein lysine + O-Acetyl-ADP-ribose + H+ (R10634, EC 2.3.1.286). Catalysed by NAD-dependent protein deacetylase sirtuin 1: SIRT1; NAD-dependent protein deacetylase sirtuin 2: SIRT2; NAD-dependent protein deacetylase sirtuin 3: SIRT3; NAD-dependent protein deacetylase/lipoamidase sirtuin 4: SIRT4; NAD-dependent protein deacetylase sirtuin 5: SIRT5; NAD-dependent protein deacetylase sirtuin 6: SIRT6; NAD-dependent protein deacetylase sirtuin 7: SIRT7.
  NAD+ <=> NADP+. NADPH + NAD+ + H+ <=> NADP+ + NADH + H+ (R13176, EC 7.1.1.1). Catalysed by proton-translocating NAD(P)+ transhydrogenase: NNT (100077766).
  Nicotinamide D-ribonucleotide <=> Nicotinamide. Nicotinamide D-ribonucleotide + Diphosphate <=> Nicotinamide + 5-Phospho-alpha-D-ribose 1-diphosphate (R01271, EC 2.4.2.12). Catalysed by nicotinamide phosphoribosyltransferase: NAMPT (100077975).
  Nicotinamide D-ribonucleotide => Nicotinamide-beta-riboside. Nicotinamide D-ribonucleotide + H2O <=> Nicotinamide-beta-riboside + Orthophosphate (R02323, EC 3.1.3.5). Catalysed by 5'-nucleotidase: 100074634, NT5M, NT5C2, NT5E, 100088930, NT5C1A.
  Nicotinamide-beta-riboside <=> Nicotinamide. Nicotinamide-beta-riboside + Orthophosphate <=> Nicotinamide + alpha-D-Ribose 1-phosphate (R02294, EC 2.4.2.1). Catalysed by purine-nucleoside phosphorylase: PNP.
  Nicotinamide-beta-riboside => Nicotinamide D-ribonucleotide. ATP + Nicotinamide-beta-riboside <=> ADP + Nicotinamide D-ribonucleotide (R02324, EC 2.7.1.22). Catalysed by nicotinamide/nicotinate riboside kinase: NMRK1, NMRK2.

Compounds on the reference map, across all species:
NAD+; NADP+; Pyruvate; Succinate; L-Aspartate; Glycerone phosphate; Fumarate; Nicotinamide; Propanoate; Succinate semialdehyde; Nicotinate; 4-Aminobutanoate; Nicotinamide D-ribonucleotide; Nicotine; Deamino-NAD+; 2,3-Dimethylmaleate; 6-Hydroxynicotinate; (S)-6-Hydroxynicotine; 2,5-Dihydroxypyridine; Nicotinate D-ribonucleotide; 6-Hydroxypseudooxynicotine; Maleic acid; Maleamate; Methylitaconate; 1-Methylnicotinamide; 2-Methyleneglutarate; (R)-6-Hydroxynicotine; 2,6-Dihydroxypyridine; Nicotinamide-beta-riboside; 2,3,6-Trihydroxypyridine; (2R,3S)-2,3-Dimethylmalate; Quinolinate; 6-Oxo-1,4,5,6-tetrahydronicotinate; Nicotinurate; Iminoaspartate; Nicotinate D-ribonucleoside; N1-Methyl-2-pyridone-5-carboxamide; N1-Methyl-4-pyridone-5-carboxamide; 1-Methylpyrrolinium; 2,6-Dihydroxynicotinate; 2,6-Dihydroxypseudooxynicotine; 4-Methylaminobutyrate; 2,6-Dihydroxy-N-methylmyosmine; Blue pigment; 2-Formylglutarate; (R)-Nicotine; (S)-2-(Hydroxymethyl)glutarate; N-Formylmaleamic acid; 4-Oxo-1-(3-pyridyl)-1-butanone; 3-Succinoylpyridine; 6-Hydroxy-3-succinoylpyridine; Pseudooxynicotine; 3,3'-Bipyridine-2,2',5,5',6,6'-hexol; N-Methylmyosmine; 5-(6-Hydroxypyridin-3-yl)-1-methyl-3,4-dihydro-2H-pyrrol-1-ium

Name of this pathway: Nicotinate and nicotinamide metabolism - Ornithorhynchus anatinus (platypus)
KEGG pathway oaa00760
Class: Metabolism > Metabolism of cofactors and vitamins

Modules complete in this genome:
  NAD biosynthesis, tryptophan => quinolinate => NAD (M00912)

Related pathways:
  Citrate cycle (TCA cycle); Alanine, aspartate and glutamate metabolism; Tryptophan metabolism; Pyruvate metabolism; C5-Branched dibasic acid metabolism
